L-arginine degradation VI (arginase 2 pathway)

Organism: Malus domestica
Source: MdomesticaCyc enzyme list, placed on PMN pathways by enzyme name (computationally predicted pathway/genome database)

Reaction steps:
1. H2O + L-arginine => urea + L-ornithine (EC 3.5.3.1; ARGINASE-RXN)
   enzyme: arginase, encoded by MD02G1206500, MD02G1206600, MD07G1119200
2. L-ornithine + 2-oxoglutarate => L-glutamate + L-glutamate 5-semialdehyde (EC 2.6.1.13; ORNITHINE-GLU-AMINOTRANSFERASE-RXN)
   enzyme: ornithine aminotransferase, encoded by MD05G1281300, MD10G1260100
3. L-glutamate 5-semialdehyde <=> H+ + H2O + (S)-1-pyrroline-5-carboxylate (SPONTPRO-RXN; spontaneous)
4. (S)-1-pyrroline-5-carboxylate + NAD(P)H + 2 H+ => L-proline + NAD(P)+ (EC 1.5.1.2; PYRROLINECARBREDUCT-RXN)
   enzyme: pyrroline-5-carboxylate reductase, encoded by MD12G1091600, MD12G1091800, MD12G1094100, MD12G1094200, MD14G1084400

Genes (10): MD02G1206500, MD02G1206600, MD07G1119200, MD05G1281300, MD10G1260100, MD12G1091600, MD12G1091800, MD12G1094100, MD12G1094200, MD14G1084400

Identifier: ARG-PRO-PWY
Pathway class: L-arginine Degradation
Linked pathways: L-proline -> L-proline degradation
Evidence in the reference record: computational

Summary (from the reference record of this pathway):
In AraCyc: The existence of this pathway in Arabidopsis is supported by literature evidence. Arabidopsis enzymes were found for each step of this pathway, suggesting its existence in this organism. However the pathway as it is presented remains to be confirmed. The computational assignment of enzymes and genes to the pathway remains to be validated. In the meantime, more information on curated enzymes from other species can be obtained by clicking on the pathway unification link to MetaCyc (see below).
